Organism: Sphingomonas cavernae. Proteins placed by automatic annotation (unreviewed entries).

Sub-pathway: D-glyceraldehyde 3-phosphate and glycerone phosphate from D-glucose
Step 2 of 4: glucose-6-phosphate isomerase (EC 5.3.1.9). Genes: pgi (D3876_18660, A0A418W7D9)
  alpha-D-glucose 6-phosphate = beta-D-fructose 6-phosphate [RHEA:11816]

Sub-pathway: D-glyceraldehyde 3-phosphate from glycerone phosphate
Step 1 of 1: triose-phosphate isomerase (EC 5.3.1.1). Genes: tpiA (D3876_12580, A0A418WLV3)
  D-glyceraldehyde 3-phosphate = dihydroxyacetone phosphate [RHEA:18585]

Sub-pathway: pyruvate from D-glyceraldehyde 3-phosphate
Step 2 of 5: phosphoglycerate kinase (EC 2.7.2.3). Genes: pgk (D3876_15460, A0A418W5Z4)
  (2R)-3-phosphoglycerate + ATP = (2R)-3-phospho-glyceroyl phosphate + ADP [RHEA:14801]
Step 3 of 5: phosphoglycerate mutase (2,3-diphosphoglycerate-dependent) (EC 5.4.2.11); phosphoglycerate mutase (2,3-diphosphoglycerate-independent) (EC 5.4.2.12). Genes: gpmA (D3876_19755, A0A418W7T2)
  (2R)-2-phosphoglycerate = (2R)-3-phosphoglycerate [RHEA:15901]
Step 4 of 5: phosphopyruvate hydratase (EC 4.2.1.11). Genes: eno (D3876_14660, A0A418WMW9)
  (2R)-2-phosphoglycerate = phosphoenolpyruvate + H2O [RHEA:10164]
Step 5 of 5: pyruvate kinase (EC 2.7.1.40). Genes: pyk (D3876_19795, A0A418W7U3)
  pyruvate + ATP = phosphoenolpyruvate + ADP + H(+) [RHEA:18157]

Not placed at a step:
Other members. Genes: D3876_15445 (A0A418W5U5)

Pathway: glycolysis (carbohydrate degradation) in Sphingomonas cavernae.
